Butanoate metabolism in Streptococcus thermophilus ND03
Subsystem of AGORA2 Streptococcus thermophilus ND03, a genome-scale metabolic model of Streptococcus thermophilus ND03, version 2.01. It holds 3 reactions and 7 genes.

1. acetolactate decarboxylase (ACLDC), EC 4.1.1.5
   (S)-2-Acetolactate + H+ => (R)-Acetoin + CO2  (cytosol)
   Genes: budA or STND_RS04490

2. acetoin dehydrogenase complex (ACTNDH), EC 2.3.1.190
   (R)-Acetoin + CoA + NAD+ <=> Acetaldehyde + Acetyl-CoA + H+ + NADH  (cytosol)
   Genes: STND_RS04960 and STND_RS04965 and STND_RS04950 and STND_RS04955

3. acyl-CoA dehydrogenase (butanoyl-CoA) (ACOAD1), EC 1.3.8.1
   crotonoyl-CoA(4-) + H+ + NADH <=> Butanoyl-CoA + NAD+  (cytosol)
   Genes: STND_RS03380